Organism: Rubinisphaera brasiliensis DSM 5305, genome GCF_000165715.2 (Planctomycetota); 1 of 3 orthologous groups of one pathway present.

- ThrC, Threonine synthase (COG0498; EC 4.2.3.1): PLABR_RS12745 (WP_013628856.1, 467 aa)
Not found in this genome: ThrB (COG0083), SrkA (COG2334)

Pathway or system: Threonine biosynthesis.
